Organism: Erigeron canadensis
Source: MapMan bin assignment (PLAZA 5.0)

Genes assigned to this bin (3):
- ECA248G2472
- ECA232G2506
- ECA247G1891

MapMan bin: RNA biosynthesis > DNA-dependent RNA polymerase (Pol) complexes > Pol I-V shared regulatory components > subunit 8
Identifier: 15.1.6.6
Parent bin: RNA biosynthesis > DNA-dependent RNA polymerase (Pol) complexes > Pol I-V shared regulatory components
